MapMan bin: Cell wall organisation > hemicellulose > xylan > biosynthesis > xylosyltransferase activities > xylosyltransferase (IRX9)
Species: Actinidia chinensis
Database: MapMan bin assignment (PLAZA 5.0)
Identifier: 21.2.2.1.3.1
Parent bin: Cell wall organisation > hemicellulose > xylan > biosynthesis > xylosyltransferase activities

Genes assigned to this bin (4):
Actinidia10256, Actinidia13322, Actinidia19267, Actinidia19709
